Peptidyl-diphthamide biosynthesis in Dasyornis broadbenti

Class: Protein modification. Proteins placed by automatic annotation (unreviewed entries).

Member: diphthine--ammonia ligase (EC 6.3.1.14). Genes: Dph6 (DASBRO_R05421, A0A7K6HTJ7)
  diphthine-[translation elongation factor 2] + NH4(+) + ATP = diphthamide-[translation elongation factor 2] + AMP + diphosphate + H(+) [RHEA:19753]
Member: 2-(3-amino-3-carboxypropyl)histidine synthase (EC 2.5.1.108). Genes: Dph1 (DASBRO_R03585, A0A7K6HW75)
  L-histidyl-[translation elongation factor 2] + S-adenosyl-L-methionine = 2-[(3S)-amino-3-carboxypropyl]-L-histidyl-[translation elongation factor 2] + S-methyl-5'-thioadenosine + H(+) [RHEA:36783]
Member: diphthine methyl ester synthase (EC 2.1.1.314). Genes: Dph5 (DASBRO_R10332, A0A7K6I8C4)
  2-[(3S)-amino-3-carboxypropyl]-L-histidyl-[translation elongation factor 2] + 4 S-adenosyl-L-methionine = diphthine methyl ester-[translation elongation factor 2] + 4 S-adenosyl-L-homocysteine + 3 H(+) [RHEA:42652]
Other members. Genes: Dph2 (DASBRO_R12399, A0A7K6I9V5)
